A KEGG organism pathway
Organism: Meleagris gallopavo (turkey) (Eukaryotes > Animals > Birds > Galliformes)
The steps and any description are KEGG's general ones. This genome's genes are matched to them by orthology.

[Genes]
DAG1 (100547027): dystroglycan [K06265]
TFRC (100550142): transferrin receptor protein 1 [K06503]
LAMP2 (100543939): lysosome-associated membrane glycoprotein 2 [K06528]
LAMP1 (100548531): lysosome-associated membrane glycoprotein 1 [K06528]
NRP2 (100540592): neuropilin-2 [K06819]
MYH11 (100542649): myosin-11 isoform X1 [K10352]
MYH10 (100545901): myosin-10 isoform X1 [K10352]
MYH9 (100551398): myosin-9 [K10352]
PCDH7 (100539704): protocadherin-7 isoform X1 [K16498]
PCDH11X (100539924): protocadherin-11 X-linked isoform X1 [K16498]
PCDH1 (100549686): protocadherin-1 isoform X1 [K16498]
PCDH9 (100550325): protocadherin-9 isoform X1 [K16498]
PCDH20 (100550635): protocadherin-20 [K16498]

This pathway is Virion - Lassa virus and SFTS virus - Meleagris gallopavo (turkey).
KEGG pathway mgp03273
Class: Genetic Information Processing > Information processing in viruses
